phytate degradation I

Organism: Glycine max
Source: SoyCyc table of 20230103 (computationally predicted pathway/genome database)

Identifier: PWY-4702
Pathway class: Phytate Degradation
Evidence in the reference record: experimental
References: PMID 10879469, 12405789

Summary (from the reference record of this pathway):
General Information: Phytate (phytic acid) is the most abundant myo-inositol phosphate (hexakisphosphate) in plant cells. Phytate serves as a storage form of myo-inositol, phosphate and mineral nutrients for utilization during seed germination and seedling growth. It is deposited within single-membrane storage organelles referred to as protein bodies and is usually present as mixed complexes with minerals (K+, Mg2+, Ca2+, Fe2+, Zn2+) known as phytin [PMID 11590064, 8744268]. Up to 80% of the total seed phosphorus is stored in phytin [PMID 15700415]. Although phytate is found in large quantities in seeds, it is also present in other plant tissues and organs such as pollen, roots, tuber and turions (for review see [PMID 14568069]). The potential of phytate to form very stable complexes with mineral and proteins confers upon this molecule its notorious antinutritional properties. Humans and monogastric animals lack the hydrolytic phytases in their digestive tract. Therefore, the high concentrations of phytate in food grains and its ability to chelate mineral cations compromise mineral absorption. Undigested phytate in animal waste also contributes to eutrophication and environmental phosphorus pollution [PMID 11590064, 11906835]. The degradation of phytate is achieved by a group of enzymes called phytases which have been mostly studied in microorganisms and plants. Phytases belong to a special class of phosphomonoesterases and are capable of initiating the stepwise release of phosphate from phytate. Phytases are used to reduce the level of phosphate pollution in areas of intensive animal production. Addition of adequate amounts of microbial phytases in animal feed improves the utilization of phosphate from phytate, allowing for a reduction in inorganic phosphate supplementation in the diets for simple-stomached animals. As a result, the fecal phosphate excretion of these animals may be reduced by up to 50%. Finally, phytases can improve the nutritional value of plant-based foods (especially grains) by increasing the availability of the minerals chelated in phytin. This Pathway in Plants: The degradation of phytate into myo-inositol phosphate intermediates and, finally, myo-inositol, is performed by phytases which catalyze the removal of all the phosphate residues of the phytate molecule in a sequential order. Each myo-inositol intermediate is released from the enzyme and may become a substrate for further hydrolysis [PMID 12405789]. To date two main types of phytases have been described: 3-phytases (myo-inositol hexakisphosphate 3-phosphorylase, EC 3.1.3.8) and 4-phytases (myo-inositol hexakisphosphate 6-phosphorylase, EC 3.1.3.26), which lead to the production of Ins(1,2,4,5,6)P5 and Ins(1,2,3,5,6)P5, respectively, from phytate. The main phytate degradation route elucidated in legumes, cereals, Saccharomyces cerevisiae and Pseudomonas, then, goes from the conversion of either of these two compounds to Ins(1,2,5,6)P4, Ins(1,2,6)P3 and Ins(1,2)P2 [PMID 12405789]. A minor route proceeds through the dephosphorylation of Ins(1,2,3,5,6)P5 to Ins(1,2,3,6)P4. This minor branch results from lesser activities from the same enzymes involved in the catalysis of the reaction of the main branch, rather than that of the activity of a different set of enzymes [PMID 12405789, 10879469]. Note on Inositol Phosphates: Inositol phosphates containing the (1,2,3)-trisphosphate cluster are iron-binding antioxidants [PMID 9034232], and Ins(1,2,3,6)P4 has a structure that is moderately effective in opening calcium channels [PMID 9160166, 8141257]. In addition, Ins(1,2,6)P3 has anti-inflammatory and antisecretory properties.

Steps:
1. phytate + H2O => D-myo-inositol (1,2,3,5,6) pentakisphosphate + phosphate (EC 3.1.3.26; RXN-7241)
   enzyme: myo-inositol-hexakisphosphate 4-phosphohydrolase, encoded by Glyma.08G351000, Glyma.11G255700, Glyma.18G001300
2. D-myo-inositol (1,2,3,5,6) pentakisphosphate + H2O => D-myo-inositol (1,2,3,6) tetrakisphosphate + phosphate (RXN-7247)
   no enzyme is linked to this step in the database
3. D-myo-inositol (1,2,3,6) tetrakisphosphate + H2O => D-myo-inositol (1,2,3) trisphosphate + phosphate (RXN-7248)
   no enzyme is linked to this step in the database
4. D-myo-inositol (1,2,3) trisphosphate + H2O => D-myo-inositol (1,2) bisphosphate + phosphate (EC 3.1.3.62; RXN-7250)
   no enzyme is linked to this step in the database
5. D-myo-inositol (1,2,3,6) tetrakisphosphate + H2O => D-myo-inositol (1,2,6) trisphosphate + phosphate (RXN-7249)
   no enzyme is linked to this step in the database
   follows step 2
6. phytate + H2O => D-myo-inositol (1,2,4,5,6)-pentakisphosphate + phosphate (EC 3.1.3.8; RXN0-1001)
   enzyme: 3-phytase, encoded by Glyma.05G080100, Glyma.18G024700
7. D-myo-inositol (1,2,4,5,6)-pentakisphosphate + H2O => D-myo-inositol (1,2,5,6) tetrakisphosphate + phosphate (RXN-7243)
   no enzyme is linked to this step in the database
8. D-myo-inositol (1,2,3,5,6) pentakisphosphate + H2O => D-myo-inositol (1,2,5,6) tetrakisphosphate + phosphate (RXN-7242)
   no enzyme is linked to this step in the database
   follows step 1
9. D-myo-inositol (1,2,5,6) tetrakisphosphate + H2O => D-myo-inositol (1,2,6) trisphosphate + phosphate (RXN-7244)
   no enzyme is linked to this step in the database
   follows step 7
10. D-myo-inositol (1,2,6) trisphosphate + H2O => D-myo-inositol (1,2) bisphosphate + phosphate (RXN-7245)
   no enzyme is linked to this step in the database
   follows step 5
11. D-myo-inositol (1,2) bisphosphate + H2O => 1D-myo-inositol 1-monophosphate + phosphate (EC 3.1.3; RXN-7251)
   no enzyme is linked to this step in the database
   follows step 4
12. H2O + 1D-myo-inositol 1-monophosphate => myo-inositol + phosphate (EC 3.1.3.25; RXN0-5408)
   no enzyme is linked to this step in the database
13. D-myo-inositol (1,2) bisphosphate + H2O => 1D-myo-inositol 2-monophosphate + phosphate (EC 3.1.3.62; RXN-7246)
   no enzyme is linked to this step in the database
   follows step 4, 10
14. 1D-myo-inositol 2-monophosphate + H2O => myo-inositol + phosphate (EC 3.1.3.25; RXN-7253)
   no enzyme is linked to this step in the database

Genes (5): Glyma.08G351000, Glyma.11G255700, Glyma.18G001300, Glyma.05G080100, Glyma.18G024700
